Cofactor and Prosthetic Group Biosynthesis in Lutibacter agarilyticus DSM 29150
Subsystem of EMBL GEMs Lutibacter agarilyticus DSM 29150, a genome-scale metabolic model of Lutibacter agarilyticus DSM 29150. It holds 115 reactions and 93 genes.
The model file names no subsystems; reactions are grouped by the subsystem or pathway that their identifiers have in BiGG, VMH, KEGG or MetaCyc, so a group may be only a fragment of its pathway.

1. 4-aminobenzoate synthase (ADCL), EC 4.1.3.38
   4-amino-4-deoxychorismate => 4-Aminobenzoate + H+ + Pyruvate  (cytosol)
   Genes: WP_089381320.1

2. Dihydropteroate synthase (DHPS2), EC 2.5.1.15
   4-Aminobenzoate + 6-hydroxymethyl-dihydropterin pyrophosphate => Dihydropteroate + Diphosphate  (cytosol)
   Genes: WP_089381113.1

3. Dihydrofolate synthase (DHFS), EC 6.3.2.17
   ATP + Dihydropteroate + L-Glutamate => ADP + 7,8-Dihydrofolate + H+ + Phosphate  (cytosol)
   Genes: WP_089381113.1 or WP_089381472.1

4. Dihydrofolate reductase (DHFR), EC 1.5.1.3
   7,8-Dihydrofolate + H+ + NADPH <=> NADP+ + 5,6,7,8-Tetrahydrofolate  (cytosol)
   Genes: WP_089382320.1

5. 1-deoxy-D-xylulose 5-phosphate synthase (DXPS), EC 2.2.1.7
   Glyceraldehyde 3-phosphate + H+ + Pyruvate => CO2 + 1-deoxy-D-xylulose 5-phosphate  (cytosol)
   Genes: WP_089380606.1

6. Pyridoxine 5'-phosphate synthase (PDX5PS)
   1-deoxy-D-xylulose 5-phosphate + NAD+ + O-Phospho-4-hydroxy-L-threonine => CO2 + H+ + 2 H2O + NADH + Pyridoxine 5'-phosphate + Phosphate  (cytosol)
   Genes: WP_089381596.1 or (WP_089381596.1 and WP_089382339.1)

7. Pyridoxine 5'-phosphate oxidase (PDX5POi), EC 1.4.3.5
   O2 + Pyridoxine 5'-phosphate => Hydrogen peroxide + Pyridoxal 5'-phosphate  (cytosol)
   Genes: WP_089381426.1 or WP_089382189.1

8. D-alanine transaminase (ALATA_D2)
   D-Alanine + Pyridoxal 5'-phosphate => Pyridoxamine 5'-phosphate + Pyruvate  (cytosol)
   Genes: WP_089380075.1

9. Hypothetical enyme (HYPOE), EC 3.1.3.74
   H2O + Pyridoxamine 5'-phosphate => Phosphate + Pyridoxamine  (cytosol)

10. Pyridoxamine 5'-phosphate oxidase (PYAM5PO), EC 1.4.3.5
   H2O + O2 + Pyridoxamine 5'-phosphate => Hydrogen peroxide + Ammonium + Pyridoxal 5'-phosphate  (cytosol)
   Genes: WP_089381426.1 or WP_089382189.1

11. Alanine transaminase (ALATA_L2)
   L-Alanine + Pyridoxal 5'-phosphate => Pyridoxamine 5'-phosphate + Pyruvate  (cytosol)
   Genes: WP_089380075.1

12. Pyridoxal 5-phosphate phosphatase (PYDXPP), EC 3.1.3.74
   H2O + Pyridoxal 5'-phosphate => Phosphate + Pyridoxal  (cytosol)
   Genes: WP_089380637.1

13. Pyridoxal kinase (PYDXK), EC 2.7.1.35
   ATP + Pyridoxal => ADP + H+ + Pyridoxal 5'-phosphate  (cytosol)

14. Pyridoxine 5-phosphate phosphatase (PDXPP), EC 3.1.3.74
   H2O + Pyridoxine 5'-phosphate => Phosphate + Pyridoxine  (cytosol)
   Genes: WP_089380637.1

15. Thiazole phosphate synthesis (THZPSN3)
   ATP + Dehydroglycine + 1-deoxy-D-xylulose 5-phosphate + H+ + IscS with bound sulfur + NADPH => 4-Methyl-5-(2-phosphoethyl)-thiazole + AMP + CO2 + 2 H2O + IscS sulfur acceptor protein + NADP+ + Diphosphate  (cytosol)

16. Thiamine-phosphate diphosphorylase (TMPPP), EC 2.5.1.3
   2-Methyl-4-amino-5-hydroxymethylpyrimidine diphosphate + 4-Methyl-5-(2-phosphoethyl)-thiazole + H+ => Diphosphate + Thiamin monophosphate  (cytosol)
   Genes: WP_089381733.1

17. Thiamine-phosphate kinase (TMPK), EC 2.7.4.16
   ATP + Thiamin monophosphate => ADP + Thiamine diphosphate  (cytosol)
   Genes: WP_089381745.1

18. 2-oxoglutarate decarboxylase (OXGDC2), EC 4.1.1.71
   2-Oxoglutarate + H+ + Thiamine diphosphate => CO2 + Succinate semialdehyde-thiamin diphosphate anion  (cytosol)

19. 2-succinyl-6-hydroxy-2,4-cyclohexadiene 1-carboxylate synthase (SHCHCS2)
   Isochorismate + Succinate semialdehyde-thiamin diphosphate anion => 2-Succinyl-6-hydroxy-2,4-cyclohexadiene-1-carboxylate + Pyruvate + Thiamine diphosphate  (cytosol)
   Genes: WP_089381843.1

20. O-succinylbenzoate-CoA synthase (SUCBZS), EC 4.2.1.113
   2-Succinyl-6-hydroxy-2,4-cyclohexadiene-1-carboxylate => H2O + O-Succinylbenzoate  (cytosol)

21. O-succinylbenzoate-CoA ligase (SUCBZL), EC 6.2.1.26
   ATP + CoA + O-Succinylbenzoate => AMP + Diphosphate + O-Succinylbenzoyl-CoA  (cytosol)

22. Naphthoate synthase (NPHS), EC 4.1.3.36
   O-Succinylbenzoyl-CoA => CoA + 1,4-Dihydroxy-2-naphthoate  (cytosol)
   Genes: WP_089381850.1

23. 1,4-dihydroxy-2-naphthoate octaprenyltransferase (DHNAOT)
   1,4-Dihydroxy-2-naphthoate + All-trans-Octaprenyl diphosphate => 2-Demethylmenaquinone 8 + CO2 + H+ + Diphosphate  (cytosol)
   Genes: WP_089381391.1

24. 1,4-dihydroxy-2-naphthoate octaprenyltransferase (DHNAOT4), EC 2.5.1.74
   1,4-Dihydroxy-2-naphthoate + H+ + All-trans-Octaprenyl diphosphate => 2-Demethylmenaquinol 8 + CO2 + Diphosphate  (cytosol)
   Genes: WP_089381391.1

25. S-adenosylmethione:2-demthylmenaquinole methyltransferase (menaquinone 8) (AMMQLT8), EC 2.1.1.163
   2-Demethylmenaquinol 8 + S-Adenosyl-L-methionine => S-Adenosyl-L-homocysteine + H+ + Menaquinol 8  (cytosol)
   Genes: WP_089381051.1 or WP_089381623.1

26. ISC Cysteine desulfuration (ICYSDS)
   L-Cysteine + IscS sulfur acceptor protein => L-Alanine + IscS with bound sulfur  (cytosol)
   Genes: WP_089381925.1

27. ISC [2Fe-2S] regeneration (I2FE2SR)
   [2Fe-1S] desulfurated iron-sulfur cluster + IscS with bound sulfur + IscU scaffold protein => 4 H+ + IscS sulfur acceptor protein + IscU with bound [2Fe-2S] cluster  (cytosol)
   Genes: WP_089381718.1 and WP_089381925.1

28. ISC [2Fe-2S] Synthesis II (I2FE2SS2)
   FADH2 + 2 Fe2+ + 2 IscS with bound sulfur + IscU with bound [2Fe-2S] cluster => FAD + 6 H+ + 2 IscS sulfur acceptor protein + IscU with two bound [2Fe-2S] clusters  (cytosol)
   Genes: WP_089381718.1 and WP_089381925.1

29. ISC [4Fe-4S] Reduction (I4FE4SR)
   FADH2 + 2 H+ + IscU with two bound [2Fe-2S] clusters => FAD + IscU with bound [4Fe-4S] cluster  (cytosol)
   Genes: WP_089381718.1 and WP_089381925.1

30. ISC [4Fe-4S] Transfer (I4FE4ST)
   4 H+ + IscU with bound [4Fe-4S] cluster => [4Fe-4S] iron-sulfur cluster + IscU scaffold protein  (cytosol)
   Genes: WP_089381718.1 and WP_089381925.1

31. Iron-sulfur cluster damage (peroxide, spontaneous) (FESD1s)
   2 [4Fe-4S] iron-sulfur cluster + 2 H+ + Hydrogen peroxide => 2 [3Fe-4S] damaged iron-sulfur cluster + 2 Fe3+ + 2 H2O  (cytosol)
   Genes: none (spontaneous)

32. Iron-sulfur cluster repair (FESR)
   [3Fe-4S] damaged iron-sulfur cluster + Fe2+ => [4Fe-4S] iron-sulfur cluster  (cytosol)
   Genes: WP_089382486.1

33. Lipoate synthase (LIPOS)
   [4Fe-4S] iron-sulfur cluster + 2 S-Adenosyl-L-methionine + H+ + NAD+ + Octanoate (protein bound) => [2Fe-2S] iron-sulfur cluster + 2 5'-Deoxyadenosine + 2 Fe2+ + Lipoate (protein bound) + 2 L-Methionine + NADH  (cytosol)
   Genes: WP_089381179.1

34. Biotin synthase (BTS5)
   [2Fe-2S] iron-sulfur cluster + S-Adenosyl-L-methionine + Dethiobiotin => [2Fe-1S] desulfurated iron-sulfur cluster + Biotin + 5'-Deoxyadenosine + H+ + L-Methionine  (cytosol)

35. SUF [2Fe-2S] regeneration (S2FE2SR)
   [2Fe-1S] desulfurated iron-sulfur cluster + ATP + H2O + SufBCD scaffold complex + SufSE with bound sulfur => ADP + 5 H+ + Phosphate + SufBCD with bound [2Fe-2S] cluster + SufSE sulfur acceptor complex  (cytosol)
   Genes: WP_089380328.1 and WP_089380653.1 and WP_089381747.1 and WP_089381748.1 and WP_089381749.1

36. SUF [2Fe-2S] Transfer (S2FE2ST)
   4 H+ + SufBCD with bound [2Fe-2S] cluster => [2Fe-2S] iron-sulfur cluster + SufBCD scaffold complex  (cytosol)

37. SUF Cysteine desulfuration (SCYSDS)
   L-Cysteine + SufSE sulfur acceptor complex => L-Alanine + SufSE with bound sulfur  (cytosol)
   Genes: WP_089380328.1 and WP_089380653.1

38. Biotin synthase (BTS3r), EC 2.8.1.6
   Dethiobiotin + 2 Sulfur <=> Biotin + Hydrogen sulfide  (cytosol)

39. 5'-deoxyadenosine nuclosidase (5DOAN)
   5'-Deoxyadenosine + H2O => 5'-deoxyribose + Adenine  (cytosol)

40. Ferrochelatase (FCLT), EC 4.99.1.1
   Fe2+ + Protoporphyrin => 2 H+ + Protoheme  (cytosol)
   Genes: WP_089381418.1

41. Heme O synthase (HEMEOS), EC 2.5.1.-
   Farnesyl diphosphate + H2O + Protoheme => Heme O + Diphosphate  (cytosol)
   Genes: WP_089381757.1

42. Sirohydrochlorin ferrochelatase (SHCHF), EC 4.99.1.4
   Fe2+ + Sirohydrochlorin => 3 H+ + Siroheme  (cytosol)
   Genes: WP_089381310.1 or WP_089382058.1

43. ISC [2Fe-2S] Transfer (I2FE2ST)
   4 H+ + IscU with bound [2Fe-2S] cluster => [2Fe-2S] iron-sulfur cluster + IscU scaffold protein  (cytosol)
   Genes: WP_089381718.1 and WP_089381925.1

44. 4-amino-2-methyl-5-phosphomethylpyrimidine synthetase (AMPMS)
   5-amino-1-(5-phospho-D-ribosyl)imidazole + H2O => 4-Amino-2-methyl-5-phosphomethylpyrimidine + 2 Formate + 4 H+  (cytosol)
   Genes: WP_089381731.1

45. Phosphomethylpyrimidine kinase (PMPK), EC 2.7.4.7
   4-Amino-2-methyl-5-phosphomethylpyrimidine + ATP => 2-Methyl-4-amino-5-hydroxymethylpyrimidine diphosphate + ADP  (cytosol)
   Genes: WP_089381762.1

46. 4-amino-2-methyl-5-phosphomethylpyrimidine synthetase (AMPMS2)
   5-amino-1-(5-phospho-D-ribosyl)imidazole + H2O + NAD+ => 4-Amino-2-methyl-5-phosphomethylpyrimidine + 2 Formate + 3 H+ + NADH  (cytosol)
   Genes: WP_089381731.1

47. Aspartate 1-decarboxylase (ASP1DC), EC 4.1.1.15
   L-Aspartate + H+ => Beta-Alanine + CO2  (cytosol)
   Genes: WP_089380276.1 or WP_089380475.1

48. Pantothenate synthase (PANTS), EC 6.3.2.1
   Beta-Alanine + ATP + (R)-Pantoate => AMP + H+ + (R)-Pantothenate + Diphosphate  (cytosol)
   Genes: WP_089380474.1

49. Pantothenate kinase (PNTK), EC 2.7.1.33
   ATP + (R)-Pantothenate => D-4'-Phosphopantothenate + ADP + H+  (cytosol)
   Genes: WP_089380930.1 or WP_089380962.1

50. Phosphopantothenate-cysteine ligase (PPNCL2), EC 6.3.2.5
   D-4'-Phosphopantothenate + CTP + L-Cysteine => N-((R)-4-Phosphopantothenoyl)-L-cysteine + CMP + H+ + Diphosphate  (cytosol)
   Genes: WP_089380795.1

51. Phosphopantothenoylcysteine decarboxylase (PPCDC), EC 4.1.1.36
   N-((R)-4-Phosphopantothenoyl)-L-cysteine + H+ => CO2 + Pantetheine 4'-phosphate  (cytosol)
   Genes: WP_089380795.1

52. Pantetheine-phosphate adenylyltransferase (PTPATi), EC 2.7.7.3
   ATP + H+ + Pantetheine 4'-phosphate => Dephospho-CoA + Diphosphate  (cytosol)
   Genes: WP_089382120.1

53. Dephospho-CoA kinase (DPCOAK), EC 2.7.1.24
   ATP + Dephospho-CoA => ADP + CoA + H+  (cytosol)
   Genes: WP_089381900.1

54. L-aspartate oxidase (ASPO3)
   L-Aspartate + Ubiquinone-8 => H+ + Iminoaspartate + Ubiquinol-8  (cytosol)
   Genes: WP_089381117.1

55. Quinolinate synthase (QULNS), EC 2.5.1.72
   Dihydroxyacetone phosphate + Iminoaspartate => 2 H2O + Phosphate + Quinolinate  (cytosol)
   Genes: WP_089381009.1

56. Nicotinate-nucleotide diphosphorylase (carboxylating) (NNDPR), EC 2.4.2.19
   2 H+ + 5-Phospho-alpha-D-ribose 1-diphosphate + Quinolinate => CO2 + Nicotinate D-ribonucleotide + Diphosphate  (cytosol)
   Genes: WP_089381912.1

57. L-aspartate oxidase (ASPO4)
   L-Aspartate + Menaquinone 8 => H+ + Iminoaspartate + Menaquinol 8  (cytosol)
   Genes: WP_089381117.1

58. L-aspartate oxidase (ASPO5), EC 1.5.99
   L-Aspartate + Fumarate => H+ + Iminoaspartate + Succinate  (cytosol)
   Genes: WP_089381117.1

59. L-aspartate oxidase (ASPO6), EC 1.4.3.16
   L-Aspartate + O2 => H+ + Hydrogen peroxide + Iminoaspartate  (cytosol)
   Genes: WP_089381117.1

60. Chorismate pyruvate lyase (CHRPL), EC 4.1.3.40
   Chorismate => 4-Hydroxybenzoate + Pyruvate  (cytosol)
   Genes: WP_089380920.1 or WP_089380921.1

61. 3,4-Dihydroxy-2-butanone-4-phosphate synthase (DB4PS), EC 4.1.99.12
   D-Ribulose 5-phosphate => 3,4-dihydroxy-2-butanone 4-phosphate + Formate + H+  (cytosol)
   Genes: WP_089381192.1

62. Riboflavin synthase (RBFSa), EC 2.5.1.78
   4-(1-D-Ribitylamino)-5-aminouracil + 3,4-dihydroxy-2-butanone 4-phosphate => 6,7-Dimethyl-8-(1-D-ribityl)lumazine + 2 H2O + Phosphate  (cytosol)
   Genes: WP_089379711.1 and WP_089381597.1

63. Riboflavin synthase (RBFSb), EC 2.5.1.9
   2 6,7-Dimethyl-8-(1-D-ribityl)lumazine => 4-(1-D-Ribitylamino)-5-aminouracil + Riboflavin  (cytosol)
   Genes: WP_089379711.1 or (WP_089379711.1 and WP_089381597.1)

64. Flavin reductase (FLVR), EC 1.5.1.41
   H+ + NADPH + Riboflavin => NADP+ + Reduced riboflavin  (cytosol)
   Genes: WP_089381365.1

65. Riboflavin kinase (RBFK), EC 2.7.1.26
   ATP + Riboflavin => ADP + FMN + H+  (cytosol)
   Genes: WP_089380313.1

66. FMN adenylyltransferase (FMNAT), EC 2.7.7.2
   ATP + FMN + H+ => FAD + Diphosphate  (cytosol)
   Genes: WP_089380313.1

67. FMN reductase (FMNRx), EC 1.5.1.42
   FMN + H+ + NADH => Reduced FMN + NAD+  (cytosol)
   Genes: WP_089382711.1

68. Erythrose 4-phosphate dehydrogenase (E4PD), EC 1.2.1.72
   D-Erythrose 4-phosphate + H2O + NAD+ <=> 4-Phospho-D-erythronate + 2 H+ + NADH  (cytosol)
   Genes: WP_089381453.1

69. Erythronate 4-phosphate (4per) dehydrogenase (PERD), EC 1.1.1.290
   4-Phospho-D-erythronate + NAD+ <=> H+ + NADH + 2-Oxo-3-hydroxy-4-phosphobutanoate  (cytosol)
   Genes: WP_089380337.1

70. O-Phospho-4-hydroxy-L-threonine:2-oxoglutarate aminotransferase (OHPBAT), EC 2.6.1.52
   L-Glutamate + 2-Oxo-3-hydroxy-4-phosphobutanoate <=> 2-Oxoglutarate + O-Phospho-4-hydroxy-L-threonine  (cytosol)

71. 4-Hydroxy-L-threonine synthase (4HTHRS), EC 4.2.3.1
   H2O + O-Phospho-4-hydroxy-L-threonine => 4-Hydroxy-L-threonine + Phosphate  (cytosol)
   Genes: WP_089380142.1

72. 4-Hydroxy-L-threonine kinase (4HTHRK), EC 2.7.1
   4-Hydroxy-L-threonine + ATP => ADP + H+ + O-Phospho-4-hydroxy-L-threonine  (cytosol)

73. GDP diphosphokinase (GDPDPK), EC 2.7.6.5
   ATP + GDP => AMP + H+ + Guanosine 3',5'-bis(diphosphate)  (cytosol)
   Genes: WP_089380006.1

74. Guanosine-3',5'-bis(diphosphate) 3'-diphosphatase (PPGPPDP), EC 3.1.7.2
   H2O + Guanosine 3',5'-bis(diphosphate) => GDP + Diphosphate  (cytosol)
   Genes: WP_089381214.1

75. Glutathione oxidoreductase (GTHOr), EC 1.8.1.7
   Oxidized glutathione + H+ + NADPH <=> 2 Reduced glutathione + NADP+  (cytosol)

76. GTP cyclohydrolase I (GTPCI), EC 3.5.4.16
   GTP + H2O => 2-Amino-4-hydroxy-6-(erythro-1,2,3-trihydroxypropyl)dihydropteridine triphosphate + Formate + H+  (cytosol)
   Genes: WP_089382665.1

77. Dihydroneopterin triphosphate pyrophosphatase (DNTPPA), EC 3.6.1.67
   2-Amino-4-hydroxy-6-(erythro-1,2,3-trihydroxypropyl)dihydropteridine triphosphate + H2O => Dihydroneopterin monophosphate + H+ + Diphosphate  (cytosol)
   Genes: WP_089379845.1 or WP_089381165.1 or WP_089382215.1

78. Dihydroneopterin monophosphate dephosphorylase (DNMPPA), EC 3.6.1.-
   Dihydroneopterin monophosphate + H2O => Dihydroneopterin + Phosphate  (cytosol)
   Genes: WP_089379845.1 or WP_089381165.1

79. Dihydroneopterin aldolase reversible (DHNPA2r), EC 4.1.2.25
   Dihydroneopterin <=> 6-hydroxymethyl dihydropterin + Glycolaldehyde  (cytosol)
   Genes: WP_089380319.1 or WP_089381199.1

80. 6-hydroxymethyl-dihydropterin pyrophosphokinase (HPPK2), EC 2.7.6.3
   6-hydroxymethyl dihydropterin + ATP => 6-hydroxymethyl-dihydropterin pyrophosphate + AMP + H+  (cytosol)

81. GTP cyclohydrolase II (25drapp) (GTPCII2), EC 3.5.4.25
   GTP + 3 H2O => 2,5-Diamino-6-(ribosylamino)-4-(3H)-pyrimidinone 5'-phosphate + Formate + 2 H+ + Diphosphate  (cytosol)
   Genes: WP_089381192.1

82. Diaminohydroxyphosphoribosylaminopryrimidine deaminase (25drapp) (DHPPDA2), EC 3.5.4.26
   2,5-Diamino-6-(ribosylamino)-4-(3H)-pyrimidinone 5'-phosphate + H+ + H2O => 5-Amino-6-(5'-phosphoribosylamino)uracil + Ammonium  (cytosol)
   Genes: WP_089381327.1

83. 5-amino-6-(5-phosphoribosylamino)uracil reductase (APRAUR), EC 1.1.1.193
   5-Amino-6-(5'-phosphoribosylamino)uracil + H+ + NADPH => 5-Amino-6-(5'-phosphoribitylamino)uracil + NADP+  (cytosol)
   Genes: WP_089381327.1

84. Pyrimidine phosphatase (PMDPHT), EC 3.1.3.-
   5-Amino-6-(5'-phosphoribitylamino)uracil + H2O => 4-(1-D-Ribitylamino)-5-aminouracil + Phosphate  (cytosol)

85. GTP diphosphokinase (GTPDPK), EC 2.7.6.5
   ATP + GTP => AMP + Guanosine 3'-diphosphate 5'-triphosphate + H+  (cytosol)
   Genes: WP_089380006.1

86. Guanosine 3'-diphosphate 5'-triphosphate 3'-diphosphatase (GDPTPDP), EC 3.1.7.2
   Guanosine 3'-diphosphate 5'-triphosphate + H2O => GTP + Diphosphate  (cytosol)
   Genes: WP_089381214.1

87. Hydroxymethylpyrimidine kinase (ATP) (HMPK1), EC 2.7.1.49
   4-Amino-5-hydroxymethyl-2-methylpyrimidine + ATP => 4-Amino-2-methyl-5-phosphomethylpyrimidine + ADP + H+  (cytosol)
   Genes: WP_089381762.1

88. Isochorismate synthase (ICHORS), EC 5.4.4.2
   Chorismate <=> Isochorismate  (cytosol)
   Genes: WP_089381841.1

89. Isopentenyl-diphosphate D-isomerase (IPDDI), EC 5.3.3.2
   Isopentenyl diphosphate <=> Dimethylallyl diphosphate  (cytosol)
   Genes: WP_089381873.1 or WP_089382898.1

90. Dimethylallyltranstransferase (DMATT), EC 2.5.1.1
   Dimethylallyl diphosphate + Isopentenyl diphosphate => Geranyl diphosphate + Diphosphate  (cytosol)
   Genes: WP_089381600.1 or WP_089382027.1

91. Geranyltranstransferase (GRTT), EC 2.5.1.10
   Geranyl diphosphate + Isopentenyl diphosphate => Farnesyl diphosphate + Diphosphate  (cytosol)
   Genes: WP_089381600.1 or WP_089382027.1 or WP_089382655.1

92. Octaprenyl pyrophosphate synthase (OCTDPS), EC 2.5.1.90
   Farnesyl diphosphate + 5 Isopentenyl diphosphate => All-trans-Octaprenyl diphosphate + 5 Diphosphate  (cytosol)
   Genes: WP_089382027.1

93. Undecaprenyl diphosphate synthase (UDCPDPS), EC 2.5.1, 2.5.1.31, 2.5.1.
   Farnesyl diphosphate + 8 Isopentenyl diphosphate => 8 Diphosphate + Undecaprenyl diphosphate  (cytosol)
   Genes: WP_089382343.1

94. Lipoyl(octanoyl) transferase (LIPOCT)
   H+ + Octanoyl-ACP (n-C8:0ACP) => Acyl carrier protein + Octanoate (protein bound)  (cytosol)
   Genes: WP_089380743.1

95. 3-methyl-2-oxobutanoate hydroxymethyltransferase (MOHMT), EC 2.1.2.11
   3-Methyl-2-oxobutanoate + H2O + 5,10-Methylenetetrahydrofolate => 2-Dehydropantoate + 5,6,7,8-Tetrahydrofolate  (cytosol)
   Genes: WP_089380338.1

96. 2-dehydropantoate 2-reductase (DPR), EC 1.1.1.169
   2-Dehydropantoate + H+ + NADPH => NADP+ + (R)-Pantoate  (cytosol)
   Genes: WP_089380299.1 or WP_089382282.1

97. NAD diphosphatase (NADDP), EC 3.6.1.9
   H2O + NAD+ => AMP + 2 H+ + NMN  (cytosol)
   Genes: WP_089382616.1

98. Nicotinamide-nucleotide adenylyltransferase (NMNAT), EC 2.7.7.18
   ATP + H+ + NMN => NAD+ + Diphosphate  (cytosol)
   Genes: WP_089381709.1 or WP_089382294.1

99. NAD kinase (NADK), EC 2.7.1.23
   ATP + NAD+ => ADP + H+ + NADP+  (cytosol)
   Genes: WP_089382341.1

100. NAD synthase (nh3) (NADS1), EC 6.3.1.5
   ATP + Deamino-NAD+ + Ammonium => AMP + H+ + NAD+ + Diphosphate  (cytosol)
   Genes: WP_089382328.1

101. Nicotinamidase (NNAM), EC 3.5.1.19
   H2O + Nicotinamide => Nicotinate + Ammonium  (cytosol)

102. Tyrosine lyase (TYRL), EC 4.1.99.19
   S-Adenosyl-L-methionine + NADPH + L-Tyrosine => P-Cresol + 5'-Deoxyadenosine + Dehydroglycine + H+ + L-Methionine + NADP+  (cytosol)
   Genes: WP_089381734.1

103. Coproporphyrinogen oxidase (O2 required) (CPPPGO), EC 1.3.3.3
   Coproporphyrinogen III + 2 H+ + O2 => 2 CO2 + 2 H2O + Protoporphyrinogen IX  (cytosol)
   Genes: WP_089381002.1

104. Protoporphyrinogen oxidase (aerobic) (PPPGO), EC 1.3.3.4
   1.5 O2 + Protoporphyrinogen IX => 3 H2O + Protoporphyrin  (cytosol)
   Genes: WP_089380545.1 or WP_089381329.1 or WP_089381419.1

105. Protoporphyrinogen oxidase (anaerobic) (PPPGO3), EC 1.3.3.4
   3 Fumarate + Protoporphyrinogen IX => Protoporphyrin + 3 Succinate  (cytosol)
   Genes: WP_089380545.1

106. Oxygen Independent coproporphyrinogen-III oxidase (CPPPGO2), EC 1.3.99.22
   2 S-Adenosyl-L-methionine + Coproporphyrinogen III => 2 CO2 + 2 5'-Deoxyadenosine + 2 L-Methionine + Protoporphyrinogen IX  (cytosol)
   Genes: WP_089381412.1

107. Glutamate-1-semialdehyde aminotransferase (G1SAT), EC 5.4.3.8
   L-Glutamate 1-semialdehyde <=> 5-Amino-4-oxopentanoate  (cytosol)
   Genes: WP_089381414.1

108. Porphobilinogen synthase (PPBNGS), EC 4.2.1.24
   2 5-Amino-4-oxopentanoate => H+ + 2 H2O + Porphobilinogen  (cytosol)
   Genes: WP_089381507.1

109. Hydroxymethylbilane synthase (HMBS), EC 4.3.1.8
   H2O + 4 Porphobilinogen => Hydroxymethylbilane + 4 Ammonium  (cytosol)
   Genes: WP_089381415.1

110. Uroporphyrinogen-III synthase (UPP3S), EC 4.2.1.75
   Hydroxymethylbilane => H2O + Uroporphyrinogen III  (cytosol)
   Genes: WP_089382058.1

111. Uroporphyrinogen methyltransferase (UPP3MT), EC 2.1.1.107
   2 S-Adenosyl-L-methionine + Uroporphyrinogen III => 2 S-Adenosyl-L-homocysteine + Dihydrosirohydrochlorin + H+  (cytosol)
   Genes: WP_089381310.1 or WP_089382041.1 or WP_089382058.1

112. Sirohydrochlorin dehydrogenase (NAD) (SHCHD2), EC 1.3.1.76
   Dihydrosirohydrochlorin + NAD+ => H+ + NADH + Sirohydrochlorin  (cytosol)
   Genes: WP_089381310.1 or WP_089382058.1

113. Uroporphyrinogen decarboxylase (uroporphyrinogen III) (UPPDC1), EC 4.1.1.37
   4 H+ + Uroporphyrinogen III => 4 CO2 + Coproporphyrinogen III  (cytosol)
   Genes: WP_089381413.1

114. Glutamyl-tRNA reductase (GLUTRR), EC 1.2.1.70
   L-Glutamyl-tRNA(Glu) + H+ + NADPH => L-Glutamate 1-semialdehyde + NADP+ + TRNA (Glu)  (cytosol)
   Genes: WP_089381416.1

115. Glutamyl-tRNA synthetase (GLUTRS), EC 6.1.1.24
   ATP + L-Glutamate + TRNA (Glu) => AMP + L-Glutamyl-tRNA(Glu) + Diphosphate  (cytosol)
   Genes: WP_089380552.1